Phenylalanine metabolism in unclassified Ruminococcaceae (metagenomic species pangenome msp_0914)
Subsystem of Gut microbiome atlas model msp_0914, a genome-scale metabolic model of unclassified Ruminococcaceae (metagenomic species pangenome msp_0914). It holds 7 reactions.
The model file names no subsystems; reactions are grouped by the subsystem or pathway that their identifiers have in BiGG, VMH, KEGG or MetaCyc, so a group may be only a fragment of its pathway.

1. acetaldehyde:NAD+ oxidoreductase (CoA-acetylating) (rxn00171), EC 1.2.1.10
   NAD + CoA + Acetaldehyde -> NADH + Acetyl-CoA + H+  (cytosol)

2. L-Phenylalanine:2-oxoglutarate aminotransferase (rxn00493), EC 2.6.1.1, 2.6.1.1, 2.6.1.9, 2.6.1.5, 2.6.1.57, 2.6.1.58, 2.6.1.9
   2-Oxoglutarate + L-Phenylalanine <-> L-Glutamate + Phenylpyruvate  (cytosol)

3. 4-hydroxy-2-oxopentanoate pyruvate-lyase (rxn00540), EC 4.1.3.39
   Pyruvate + Acetaldehyde <-> 4-Hydroxy-2-oxovalerate  (cytosol)

4. Phenylglyoxylate:NAD+ oxidoreductase (rxn01772), EC 1.2.1.58
   NAD + CoA + Benzoylformate -> NADH + CO2 + Benzoyl-CoA  (cytosol)

5. 2-phenylacetamide amidohydrolase (rxn01843), EC 3.5.1.4
   H2O + H+ + 2-Phenylacetamide <-> NH3 + PACT  (cytosol)

6. Phenylacetate:CoA ligase (rxn01842), EC 6.2.1.30
   ATP + CoA + PACT -> PPi + AMP + Phenylacetyl-CoA  (cytosol)

7. 2-oxopent-4-enoate hydratase (rxn01893), EC 4.2.1.80
   H2O + Oxopent-4-enoate -> 4-Hydroxy-2-oxovalerate  (cytosol)